# Bacterial chemotaxis - Legionella lytica
KEGG pathway lly02030
Organism: Legionella lytica (Prokaryotes > Bacteria > other Gammaproteobacteria > Legionella)
Derived from the reference map by orthology, which does not show that the pathway is active here.
Class: Cellular Processes > Cell motility

Chemotaxis is the process by which cells sense chemical gradients in their environment and then move towards more favorable conditions. In chemotaxis, events at the receptors control autophosphorylation of the CheA histidine kinase, and the phosphohistidine is the substrate for the response regulator CheY, which catalyzes the transfer of the phosphoryl group to a conserved aspartate. The resulting CheY-P can interact with the switch mechanism in the motor. This interaction causes a change in behavior, such as in direction or speed of rotation of flagella.

Interactions and regulation (reference wiring, genes placed by orthology)
- J2N86_05790 [cheA]/J2N86_06485 [cheA] activates J2N86_05760 [cheY] and cheB by phosphorylation.
- J2N86_05760 [cheY] acts indirectly on the complex of fliN/J2N86_10380 [fliN] + fliM + fliG.
- The complex of fliN/J2N86_10380 [fliN] + fliM + fliG acts indirectly on the complex of motA/J2N86_06955 [motA] + motB/motD.
- fliN/J2N86_10380 [fliN] inhibits J2N86_05760 [cheY] by dephosphorylation.

Genes
- J2N86_05790: Hpt domain-containing protein [K03407; EC 2.7.13.3]
- J2N86_06485: chemotaxis protein CheA [K03407; EC 2.7.13.3]
- J2N86_06465: chemotaxis protein CheW [K03408]
- J2N86_06475: chemotaxis protein CheW [K03408]
- J2N86_05760: response regulator [K03413]
- cheB (J2N86_06490): chemotaxis-specific protein-glutamate methyltransferase CheB [K03412; EC 3.1.1.61, 3.5.1.44]
- J2N86_06470: protein-glutamate O-methyltransferase CheR [K00575; EC 2.1.1.80]
- fliG (J2N86_07405): flagellar motor switch protein FliG [K02410]
- fliM (J2N86_06900): flagellar motor switch protein FliM [K02416]
- fliN (J2N86_06905): flagellar motor switch protein FliN [K02417]
- J2N86_10380: FliM/FliN family flagellar motor switch protein [K02417]
- motA (J2N86_04790): flagellar motor stator protein MotA [K02556]
- J2N86_06955: flagellar motor protein [K02556]
- motB (J2N86_04785): flagellar motor protein MotB [K02557]
- motD (J2N86_06960): flagellar motor protein MotD [K02557]
